Purine salvage in Pandoraea pnomenusa 3kgm

Genome GCF_000590495.2 (Betaproteobacteria); 3 of 5 orthologous groups present.

- Apt, Adenine/guanine phosphoribosyltransferases (COG0503; EC 2.4.2.7): U875_RS20410 (WP_023597754.1, 183 aa)
- HptA, Hypoxanthine-guanine phosphoribosyltransferase (COG0634; EC 2.4.2.8): U875_RS02045 (WP_023594149.1, 182 aa)
- Hpt1, Hypoxanthine phosphoribosyltransferase (COG2236; EC  2.4.2.8;EC 2.4.2.22): U875_RS14045 (WP_023596511.1, 178 aa)
Not found in this genome: DeoD (COG0813), XapA (COG0005)
